Phenylalanine, tyrosine and tryptophan biosynthesis - Methanothermobacter tenebrarum
KEGG pathway mtee00400
Organism: Methanothermobacter tenebrarum (Prokaryotes > Archaea > Methanobacteriota > Methanothermobacter)
Projected from a reference pathway through KEGG orthologs, so not all of it need apply to this organism.
Class: Metabolism > Amino acid metabolism

[Tryptophan biosynthesis, chorismate => tryptophan (module M00023, complete in this genome)]
1) Chorismate => Anthranilate. Chorismate + Ammonia <=> Anthranilate + Pyruvate + H2O (R00985, EC 4.1.3.27). Catalysed by anthranilate synthase component I: MTTB_13970; anthranilate synthase component II: MTTB_13980. Alternatively: Chorismate + L-Glutamine <=> Anthranilate + Pyruvate + L-Glutamate (R00986, EC 4.1.3.27). Catalysed by anthranilate synthase component I: MTTB_13970; anthranilate synthase component II: MTTB_13980.
2) Anthranilate <=> N-(5-Phospho-D-ribosyl)anthranilate. N-(5-Phospho-D-ribosyl)anthranilate + Diphosphate <=> Anthranilate + 5-Phospho-alpha-D-ribose 1-diphosphate (R01073, EC 2.4.2.18). Catalysed by anthranilate phosphoribosyltransferase: MTTB_14030.
3) N-(5-Phospho-D-ribosyl)anthranilate <=> 1-(2-Carboxyphenylamino)-1-deoxy-D-ribulose 5-phosphate (R03509, EC 5.3.1.24). Catalysed by phosphoribosylanthranilate isomerase: MTTB_14000.
4) 1-(2-Carboxyphenylamino)-1-deoxy-D-ribulose 5-phosphate <=> Indoleglycerol phosphate. 1-(2-Carboxyphenylamino)-1-deoxy-D-ribulose 5-phosphate <=> Indoleglycerol phosphate + CO2 + H2O (R03508, EC 4.1.1.48). Catalysed by indole-3-glycerol phosphate synthase: MTTB_13990.
5) Indoleglycerol phosphate <=> L-Tryptophan. L-Serine + Indoleglycerol phosphate <=> L-Tryptophan + D-Glyceraldehyde 3-phosphate + H2O (R02722, EC 4.2.1.20). Catalysed by tryptophan synthase alpha chain: MTTB_14020; tryptophan synthase beta chain: MTTB_14010; tryptophan synthase beta chain: MTTB_00470.

[Shikimate pathway, phosphoenolpyruvate + erythrose-4P => chorismate (module M00022, partly present)]
1) Phosphoenolpyruvate + D-Erythrose 4-phosphate => 2-Dehydro-3-deoxy-D-arabino-heptonate 7-phosphate. Reaction R01826. No gene is listed for this step.
2) 2-Dehydro-3-deoxy-D-arabino-heptonate 7-phosphate => 3-Dehydroquinate. Reaction R03083. No gene is listed for this step.
3) 3-Dehydroquinate <=> 3-Dehydroshikimate. 3-Dehydroquinate <=> 3-Dehydroshikimate + H2O (R03084, EC 4.2.1.10). Catalysed by 3-dehydroquinate dehydratase I: MTTB_09990.
4) 3-Dehydroshikimate <=> Shikimate. Shikimate + NADP+ <=> 3-Dehydroshikimate + NADPH + H+ (R02413, EC 1.1.1.25). Catalysed by shikimate dehydrogenase: MTTB_08850.
5) Shikimate => Shikimate 3-phosphate. ATP + Shikimate <=> ADP + Shikimate 3-phosphate (R02412, EC 2.7.1.71). Catalysed by shikimate kinase: MTTB_05780.
6) Shikimate 3-phosphate <=> 5-O-(1-Carboxyvinyl)-3-phosphoshikimate. Phosphoenolpyruvate + Shikimate 3-phosphate <=> Orthophosphate + 5-O-(1-Carboxyvinyl)-3-phosphoshikimate (R03460, EC 2.5.1.19). Catalysed by 3-phosphoshikimate 1-carboxyvinyltransferase: MTTB_07000.
7) 5-O-(1-Carboxyvinyl)-3-phosphoshikimate => Chorismate. 5-O-(1-Carboxyvinyl)-3-phosphoshikimate <=> Chorismate + Orthophosphate (R01714, EC 4.2.3.5). Catalysed by chorismate synthase: MTTB_08010.

[Phenylalanine biosynthesis, chorismate => phenylpyruvate => phenylalanine (module M00024, partly present)]
1) Chorismate <=> Prephenate (R01715, EC 5.4.99.5). Catalysed by chorismate mutase: MTTB_05790.
2) Prephenate => Phenylpyruvate. Prephenate <=> Phenylpyruvate + H2O + CO2 (R01373, EC 4.2.1.51). Catalysed by prephenate dehydratase: MTTB_02050.
3) Phenylpyruvate <=> L-Phenylalanine. L-Phenylalanine + 2-Oxoglutarate <=> Phenylpyruvate + L-Glutamate (R00694, EC 2.6.1.1, 2.6.1.9). Catalysed by aspartate aminotransferase: MTTB_11680; histidinol-phosphate aminotransferase: MTTB_12620.

[Tyrosine biosynthesis, chorismate => HPP => tyrosine (module M00025, partly present)]
1) Chorismate <=> Prephenate. Reaction R01715 (MTTB_05790), as in step 1 of module M00024.
2) Prephenate <=> 3-(4-Hydroxyphenyl)pyruvate. Prephenate + NAD+ <=> 3-(4-Hydroxyphenyl)pyruvate + CO2 + NADH + H+ (R01728, EC 1.3.1.12). Catalysed by prephenate dehydrogenase: MTTB_13880.
3) 3-(4-Hydroxyphenyl)pyruvate <=> L-Tyrosine. L-Tyrosine + 2-Oxoglutarate <=> 3-(4-Hydroxyphenyl)pyruvate + L-Glutamate (R00734, EC 2.6.1.1, 2.6.1.9). Catalysed by aspartate aminotransferase: MTTB_11680; histidinol-phosphate aminotransferase: MTTB_12620.

[Further reactions]
L-Arogenate => L-Phenylalanine. L-Arogenate <=> L-Phenylalanine + H2O + CO2 (R00691, EC 4.2.1.51). Catalysed by prephenate dehydratase: MTTB_02050.
Indoleglycerol phosphate <=> Indole. Indoleglycerol phosphate <=> Indole + D-Glyceraldehyde 3-phosphate (R02340, EC 4.2.1.20). Catalysed by tryptophan synthase alpha chain: MTTB_14020; tryptophan synthase beta chain: MTTB_14010; tryptophan synthase beta chain: MTTB_00470.
Indole => L-Tryptophan. L-Serine + Indole <=> L-Tryptophan + H2O (R00674, EC 4.2.1.20). Catalysed by tryptophan synthase alpha chain: MTTB_14020; tryptophan synthase beta chain: MTTB_14010; tryptophan synthase beta chain: MTTB_00470.
6-Deoxy-5-ketofructose 1-phosphate + L-Aspartate 4-semialdehyde => 2-Amino-3,7-dideoxy-D-threo-hept-6-ulosonic acid. L-Aspartate 4-semialdehyde + 6-Deoxy-5-ketofructose 1-phosphate <=> 2-Amino-3,7-dideoxy-D-threo-hept-6-ulosonic acid + Hydroxypyruvaldehyde phosphate (R08568, EC 2.2.1.10). Catalysed by fructose-bisphosphate aldolase / 2-amino-3,7-dideoxy-D-threo-hept-6-ulosonate synthase: MTTB_10050.
2-Amino-3,7-dideoxy-D-threo-hept-6-ulosonic acid => 3-Dehydroquinate. 2-Amino-3,7-dideoxy-D-threo-hept-6-ulosonic acid + H2O + NAD+ <=> 3-Dehydroquinate + Ammonia + NADH + H+ (R08569, EC 1.4.1.24). Catalysed by 3-dehydroquinate synthase II: MTTB_10060.

[Modules complete in this genome]
Tryptophan biosynthesis, chorismate => tryptophan (M00023)
